Tetrahydrofolate biosynthesis in Planococcus halocryophilus

Class: Cofactor biosynthesis. Proteins placed by automatic annotation (unreviewed entries).

Sub-pathway: 2-amino-4-hydroxy-6-hydroxymethyl-7,8-dihydropteridine diphosphate from 7,8-dihydroneopterin triphosphate
Step 3 of 4: dihydroneopterin aldolase (EC 4.1.2.25). Genes: BBI08_12865 (A0A1C7DTH9)
  7,8-dihydroneopterin = 6-hydroxymethyl-7,8-dihydropterin + glycolaldehyde [RHEA:10540]
Step 4 of 4: 2-amino-4-hydroxy-6-hydroxymethyldihydropteridine diphosphokinase (EC 2.7.6.3). Genes: BBI08_12870 (A0A1C7DU26)
  6-hydroxymethyl-7,8-dihydropterin + ATP = (7,8-dihydropterin-6-yl)methyl diphosphate + AMP + H(+) [RHEA:11412]

Sub-pathway: 7,8-dihydrofolate from 2-amino-4-hydroxy-6-hydroxymethyl-7,8-dihydropteridine diphosphate and 4-aminobenzoate
Step 1 of 2: dihydropteroate synthase (EC 2.5.1.15). Genes: BBI08_12860 (A0A1C7DTV2)
  (7,8-dihydropterin-6-yl)methyl diphosphate + 4-aminobenzoate = 7,8-dihydropteroate + diphosphate [RHEA:19949]

Sub-pathway: 5,6,7,8-tetrahydrofolate from 7,8-dihydrofolate
Step 1 of 1: dihydrofolate reductase (EC 1.5.1.3). Genes: BBI08_04920 (A0A1C7DP83)
  (6S)-5,6,7,8-tetrahydrofolate + NADP(+) = 7,8-dihydrofolate + NADPH + H(+) [RHEA:15009]
